Organism: Digitaria exilis
Source: MapMan bin assignment (PLAZA 5.0)

Genes assigned to this bin (2):
- Dexi3A01G0017030
- Dexi3B01G0017490

MapMan bin: Protein modification > cysteine disulfide formation > apoplast > atypical quiescin sulfhydryl oxidase (QSOX)
Identifier: 18.12.4.1
Parent bin: Protein modification > cysteine disulfide formation > apoplast
